Folate biosynthesis in Kaustia mangrovi R1DC25

Genome GCF_015482775.1 (Alphaproteobacteria); 6 of 9 orthologous groups present.

- FolE, GTP cyclohydrolase I (COG0302; EC 3.5.4.16): HW532_RS00115 (WP_213162500.1, 213 aa)
  GTP + H2O = 7,8-dihydroneopterin 3'-triphosphate + formate + H(+)
- FolB, Dihydroneopterin aldolase (COG1539; EC 4.1.2.25): HW532_RS00140 (WP_213162505.1, 121 aa), HW532_RS17160 (WP_213161634.1, 137 aa)
  7,8-dihydroneopterin = 6-hydroxymethyl-7,8-dihydropterin + glycolaldehyde
- FolK, 7,8-dihydro-6-hydroxymethylpterin-pyrophosphokinase (COG0801; EC 2.7.6.3): HW532_RS03135 (WP_213163018.1, 174 aa)
  6-hydroxymethyl-7,8-dihydropterin + ATP = (7,8-dihydropterin-6-yl)methyl diphosphate + AMP + H(+)
- FolP, Dihydropteroate synthase (COG0294; EC 2.5.1.15): HW532_RS15430 (WP_213161314.1, 354 aa)
  (7,8-dihydropterin-6-yl)methyl diphosphate + 4-aminobenzoate = 7,8-dihydropteroate + diphosphate
- FolC, Folylpolyglutamate synthase/Dihydrofolate synthase (COG0285; EC 6.3.2.12;EC 6.3.2.17): HW532_RS07520 (WP_213163797.1, 441 aa)
  7,8-dihydropteroate + L-glutamate + ATP = 7,8-dihydrofolate + ADP + phosphate + H(+); (6S)-5,6,7,8-tetrahydrofolyl-(gamma-L-Glu)(n) + L-glutamate + ATP = (6S)-5,6,7,8-tetrahydrofolyl-(gamma-L-Glu)(n+1) + ADP + phosphate + H(+)
- FolA, Dihydrofolate reductase (COG0262; EC 1.5.1.3): HW532_RS20325 (WP_246479333.1, 172 aa)
  (6S)-5,6,7,8-tetrahydrofolate + NADP(+) = 7,8-dihydrofolate + NADPH + H(+)
Not found in this genome: FolE2 (COG1469), NIF3 (COG0327), PhoA (COG1785)
